Trans-cinnamate biosynthesis in Trema andersonii

Class: Phenylpropanoid metabolism. Proteins placed by automatic annotation (unreviewed entries).

Sub-pathway: trans-cinnamate from L-phenylalanine
Step 1 of 1: phenylalanine ammonia-lyase (EC 4.3.1.24); phenylalanine/tyrosine ammonia-lyase (EC 4.3.1.25). Genes: PanPAL3 (PanWU01x14_280620, A0A2P5B1F1), PanPAL2 (PanWU01x14_225010, A0A2P5BN14), PanWU01x14_192400 (A0A2P5C1H1), PanPAL4 (PanWU01x14_090430, A0A2P5D7N3), PanPAL6 (PanWU01x14_090460, A0A2P5D7P7), PanWU01x14_090450 (A0A2P5D7Q1)
  L-phenylalanine = (E)-cinnamate + NH4(+) [RHEA:21384]
